L-histidine biosynthesis in Streptohalobacillus salinus

Class: Amino-acid biosynthesis. Proteins placed by automatic annotation (unreviewed entries).

Sub-pathway: L-histidine from 5-phospho-alpha-D-ribose 1-diphosphate
Step 1 of 9: ATP phosphoribosyltransferase (EC 2.4.2.17). Genes: hisG (DES38_104287, A0A2V3WFC7)
  1-(5-phospho-beta-D-ribosyl)-ATP + diphosphate = 5-phospho-alpha-D-ribose 1-diphosphate + ATP [RHEA:18473]
Step 3 of 9: phosphoribosyl-AMP cyclohydrolase (EC 3.5.4.19); phosphoribosyl-ATP diphosphatase (EC 3.6.1.31). Genes: hisI (DES38_104281, A0A2V3WHN5)
  1-(5-phospho-beta-D-ribosyl)-5'-AMP + H2O = 1-(5-phospho-beta-D-ribosyl)-5-[(5-phospho-beta-D-ribosylamino)methylideneamino]imidazole-4-carboxamide [RHEA:20049]
  1-(5-phospho-beta-D-ribosyl)-ATP + H2O = 1-(5-phospho-beta-D-ribosyl)-5'-AMP + diphosphate + H(+) [RHEA:22828]
Step 4 of 9: 1-(5-phosphoribosyl)-5-[(5-phosphoribosylamino)methylideneamino]imidazole-4-carboxamide isomerase (EC 5.3.1.16). Genes: hisA (DES38_104283, A0A2V3WBK3)
  1-(5-phospho-beta-D-ribosyl)-5-[(5-phospho-beta-D-ribosylamino)methylideneamino]imidazole-4-carboxamide = 5-[(5-phospho-1-deoxy-D-ribulos-1-ylimino)methylamino]-1-(5-phospho-beta-D-ribosyl)imidazole-4-carboxamide [RHEA:15469]
Step 5 of 9: imidazole glycerol-phosphate synthase (EC 4.3.2.10). Genes: hisF (DES38_104282, A0A2V3WEB6)
  5-[(5-phospho-1-deoxy-D-ribulos-1-ylimino)methylamino]-1-(5-phospho-beta-D-ribosyl)imidazole-4-carboxamide + L-glutamine = D-erythro-1-(imidazol-4-yl)glycerol 3-phosphate + 5-amino-1-(5-phospho-beta-D-ribosyl)imidazole-4-carboxamide + L-glutamate + H(+) [RHEA:24793]
Step 5 of 9: imidazole glycerol-phosphate synthase (EC 4.3.2.10); glutaminase (EC 3.5.1.2). Genes: hisH (DES38_104284, A0A2V3WFD1)
  5-[(5-phospho-1-deoxy-D-ribulos-1-ylimino)methylamino]-1-(5-phospho-beta-D-ribosyl)imidazole-4-carboxamide + L-glutamine = D-erythro-1-(imidazol-4-yl)glycerol 3-phosphate + 5-amino-1-(5-phospho-beta-D-ribosyl)imidazole-4-carboxamide + L-glutamate + H(+) [RHEA:24793]
  L-glutamine + H2O = L-glutamate + NH4(+) [RHEA:15889]
Step 6 of 9: imidazoleglycerol-phosphate dehydratase (EC 4.2.1.19). Genes: hisB (DES38_104285, A0A2V3WT14)
  D-erythro-1-(imidazol-4-yl)glycerol 3-phosphate = 3-(imidazol-4-yl)-2-oxopropyl phosphate + H2O [RHEA:11040]
Step 7 of 9: histidinol-phosphate transaminase (EC 2.6.1.9). Genes: hisC (DES38_104162, A0A2V3WSM8)
  L-histidinol phosphate + 2-oxoglutarate = 3-(imidazol-4-yl)-2-oxopropyl phosphate + L-glutamate [RHEA:23744]
Step 8 of 9: histidinol-phosphatase (EC 3.1.3.15). Genes: DES38_104289 (A0A2V3WBM1)
  L-histidinol phosphate + H2O = L-histidinol + phosphate [RHEA:14465]
Step 9 of 9: histidinol dehydrogenase (EC 1.1.1.23). Genes: hisD (DES38_104286, A0A2V3WCE4)
  L-histidinol + 2 NAD(+) + H2O = L-histidine + 2 NADH + 3 H(+) [RHEA:20641]

Not placed at a step:
Other members. Genes: hisZ (DES38_104288, A0A2V3WCX9)
